# Chlorocyclohexane and chlorobenzene degradation - Caballeronia insecticola
KEGG pathway buo00361
Organism: Caballeronia insecticola (Prokaryotes > Bacteria > Betaproteobacteria > Caballeronia)
Derived from the reference map by orthology, which does not show that the pathway is active here.
Class: Metabolism > Xenobiotics biodegradation and metabolism

Reactions
- Chloranil => Tetrachlorohydroquinone. Tetrachlorohydroquinone + NAD+ <=> Chloranil + NADH + H+ (R11585, EC 1.1.1.404). Catalysed by tetrachlorobenzoquinone reductase: BRPE64_DCDS03390.
- 2-Chloromaleylacetate => 2-Maleylacetate. 2-Chloromaleylacetate + NADH <=> 2-Maleylacetate + NAD+ + Cl- (R05355, EC 1.3.1.32). Catalysed by maleylacetate reductase: BRPE64_CCDS00230.
- Benzene-1,2,4-triol => 2-Maleylacetate. Benzene-1,2,4-triol + Oxygen <=> 2-Maleylacetate (R03891, EC 1.13.11.37). Catalysed by hydroxyquinol 1,2-dioxygenase: BRPE64_CCDS00240.
- 2-Hydroxy-1,4-benzoquinone => Benzene-1,2,4-triol. 2-Hydroxy-1,4-benzoquinone + NADH + H+ <=> Benzene-1,2,4-triol + NAD+ (R05399, EC 1.6.5.7). Catalysed by 2-hydroxy-1,4-benzoquinone reductase: BRPE64_BCDS00690.
- 2,5-Dichloro-carboxymethylenebut-2-en-4-olide => 2,5-Dichloro-4-oxohex-2-enedioate. 2,5-Dichloro-carboxymethylenebut-2-en-4-olide + H2O <=> 2,5-Dichloro-4-oxohex-2-enedioate (R06835, EC 3.1.1.45). Catalysed by carboxymethylenebutenolidase: ysgA (BRPE64_ACDS21470), BRPE64_BCDS12180.
- 2,5-Dichloro-4-oxohex-2-enedioate => 2-Chloro-3-oxoadipate. 2,5-Dichloro-4-oxohex-2-enedioate + 2 NADH + 2 H+ <=> 2-Chloro-3-oxoadipate + Hydrochloric acid + 2 NAD+ (R06848, EC 1.3.1.32). Catalysed by maleylacetate reductase: BRPE64_CCDS00230.
- Chloroacetic acid => Glycolate. Chloroacetic acid + H2O <=> Glycolate + Hydrochloric acid (R05287, EC 3.8.1.2, 3.8.1.3). Catalysed by 2-haloacid dehalogenase: BRPE64_ACDS11510, BRPE64_CCDS06440, BRPE64_DCDS04820, BRPE64_DCDS09530; haloacetate dehalogenase: BRPE64_ACDS00820.
- cis-2-Chloro-4-carboxymethylenebut-2-en-1,4-olide => 2-Chloromaleylacetate. cis-2-Chloro-4-carboxymethylenebut-2-en-1,4-olide + H2O <=> 2-Chloromaleylacetate (R05511, EC 3.1.1.45). Catalysed by carboxymethylenebutenolidase: ysgA, BRPE64_BCDS12180.
- trans-4-Carboxymethylenebut-2-en-4-olide => 2-Maleylacetate. trans-4-Carboxymethylenebut-2-en-4-olide + H2O <=> 2-Maleylacetate (R06838, EC 3.1.1.45). Catalysed by carboxymethylenebutenolidase: ysgA, BRPE64_BCDS12180.
- 4-Chlorocatechol => 3-Chloro-cis,cis-muconate. 4-Chlorocatechol + Oxygen <=> 3-Chloro-cis,cis-muconate (R04258, EC 1.13.11.1). Catalysed by catechol 1,2-dioxygenase: BRPE64_DCDS08470.
- cis-4-Carboxymethylenebut-2-en-4-olide => 2-Maleylacetate. cis-4-Carboxymethylenebut-2-en-4-olide + H2O <=> 2-Maleylacetate (R03893, EC 3.1.1.45). Catalysed by carboxymethylenebutenolidase: ysgA, BRPE64_BCDS12180.
- 3-Chloro-cis,cis-muconate => Protoanemonin. 3-Chloro-cis,cis-muconate <=> Protoanemonin + Hydrochloric acid + CO2 (R05390, EC 5.5.1.1). Catalysed by muconate cycloisomerase: BRPE64_DCDS08450.
- Protoanemonin => cis-Acetylacrylate. Protoanemonin + H2O <=> cis-Acetylacrylate (R05510, EC 3.1.1.45). Catalysed by carboxymethylenebutenolidase: ysgA, BRPE64_BCDS12180.
- Tetrachlorocatechol => Tetrachloro-cis,cis-muconate. Tetrachlorocatechol + Oxygen <=> Tetrachloro-cis,cis-muconate (R09134, EC 1.13.11.1). Catalysed by catechol 1,2-dioxygenase: BRPE64_DCDS08470.
- 2,3,5-Trichlorodienelactone => 2,3,5-Trichloromaleylacetate. 2,3,5-Trichlorodienelactone + H2O <=> 2,3,5-Trichloromaleylacetate (R09136, EC 3.1.1.45). Catalysed by carboxymethylenebutenolidase: ysgA, BRPE64_BCDS12180.
- 2,3,5-Trichloromaleylacetate => 2,4-Dichloro-3-oxoadipate. 2,3,5-Trichloromaleylacetate + 2 NADH + 2 H+ <=> 2,4-Dichloro-3-oxoadipate + 2 NAD+ + Hydrochloric acid (R09137, EC 1.3.1.32). Catalysed by maleylacetate reductase: BRPE64_CCDS00230.
- 2,3,5-Trichloromaleylacetate => 2,4-Dichloro-3-oxoadipate. 2,3,5-Trichloromaleylacetate + 2 NADPH + 2 H+ <=> 2,4-Dichloro-3-oxoadipate + 2 NADP+ + Hydrochloric acid (R09138, EC 1.3.1.32). Catalysed by maleylacetate reductase: BRPE64_CCDS00230.
